# Phytohormone action > signalling peptides > NCRP (non-cysteine-rich-peptide) category > PIP/PIPL-peptide activity

Organism: Calamus simplicifolius
Source: MapMan bin assignment (PLAZA 5.0)

Phytohormone action > signalling peptides > NCRP (non-cysteine-rich-peptide) category > PIP/PIPL-peptide activity > PIP/PIPL-precursor polypeptide (3):
CALSI_Maker00030591 CALSI_Maker00030873 CALSI_Maker00017336

Identifier: 11.10.1.1
Parent bin: Phytohormone action > signalling peptides > NCRP (non-cysteine-rich-peptide) category
Child terms with annotated genes: Phytohormone action > signalling peptides > NCRP (non-cysteine-rich-peptide) category > PIP/PIPL-peptide activity > PIP/PIPL-precursor polypeptide (3)
